Pathway: Integrated stress response (ISR) signaling pathway - Moraxella canis
KEGG pathway mcah04156
Organism: Moraxella canis (Prokaryotes > Bacteria > other Gammaproteobacteria > Moraxella)
The steps and any description are KEGG's general ones. This genome's genes are matched to them by orthology.
Only part of this genome's gene assignments is listed here.
Class: Cellular Processes > Cell growth and death

Genes:
- dnaK (U0021_05025): molecular chaperone DnaK [K04043]
- groL (U0021_02980): chaperonin GroEL [K04077; EC 5.6.1.7]
- htpG (U0021_07275): molecular chaperone HtpG [K04079]
